Coenzyme metabolism > iron-sulfur cluster assembly machinery > mitochondrial ISC system > assembly phase > glutaredoxin maturation factor *(GRXS15)
Solanum tuberosum, MapMan bin assignment (Mercator4 v7, UniTato)

Identifier: 7.12.2.1.7
Parent bin: Coenzyme metabolism > iron-sulfur cluster assembly machinery > mitochondrial ISC system > assembly phase

Genes assigned to this bin (1):
- Soltu.DM.06G023660
